Organism: Xenorhabdus cabanillasii. Proteins placed by automatic annotation (unreviewed entries).

Sub-pathway: (R,R)-butane-2,3-diol from pyruvate
Step 2 of 3: acetolactate decarboxylase (EC 4.1.1.5). Genes: BDD26_2069 (A0A3D9UMU5)
  (2S)-2-acetolactate + H(+) = (R)-acetoin + CO2 [RHEA:21580]

Pathway: (R,R)-butane-2,3-diol biosynthesis (polyol metabolism) in Xenorhabdus cabanillasii.
